Cholesterol metabolism in Acanthaster planci

Class: Steroid metabolism. Proteins placed by automatic annotation (unreviewed entries).

Member: adrenodoxin-NADP(+) reductase (EC 1.18.1.6). Genes: LOC110979675 (A0A8B7YDP6)
  2 reduced [adrenodoxin] + NADP(+) + H(+) = 2 oxidized [adrenodoxin] + NADPH [RHEA:42312]
